Carbohydrate-active enzymes of one genome, by CAZy family (locus or protein name [GenBank protein]).
Glycoside Hydrolases (GH) in 92 proteins; GlycosylTransferases (GT) in 47 proteins; Polysaccharide Lyases (PL) in 2 proteins; Carbohydrate Esterases (CE) in 1 proteins; Auxiliary Activitys (AA) in 1 proteins; Carbohydrate-Binding Modules (CBM) in 30 proteins

GH1 (5): ATC03_01295 [ANJ28611.1]; ATC03_11125 [ANJ28869.1]; ATC03_02550 [ANJ28645.1]; ATC03_09840 [ANJ26982.1]; ATC03_08385 [ANJ26728.1]
GH2 (4): ATC03_14810 [ANJ27791.1]; ATC03_04775 [ANJ26145.1]; ATC03_03880 [ANJ26001.1]; ATC03_11090 [ANJ28867.1]
GH3 (10): ATC03_11050 [ANJ27182.1]; ATC03_09955 [ANJ28837.1]; ATC03_05190 [ANJ26209.1]; ATC03_05935 [ANJ26323.1]; ATC03_01080 [ANJ28604.1]; ATC03_05185 [ANJ26208.1]; ATC03_11045 [ANJ27181.1]; ATC03_10825 [ANJ27144.1]; ATC03_00340 [ANJ25446.1]; ATC03_18970 [ANJ29083.1]
GH4 (1): ATC03_05525 [ANJ26260.1]
GH5 (2): ATC03_16595 [ANJ28089.1]; ATC03_16080 [ANJ28000.1]
GH6 (1): ATC03_05460 [ANJ26250.1]
GH13 (5): ATC03_01870 [ANJ25692.1]; ATC03_08355 [ANJ26722.1]; ATC03_01850 [ANJ25690.1]; ATC03_01435 [ANJ28613.1]; ATC03_08585 [ANJ28819.1]
GH13+CBM25+CBM25 (1): ATC03_01695 [ANJ28621.1]
GH15 (1): ATC03_05635 [ANJ26277.1]
GH18 (1): ATC03_07530 [ANJ26587.1]
GH18+CBM5+CBM5 (1): ATC03_06140 [ANJ26359.1]
GH20 (2): ATC03_01560 [ANJ25643.1]; ATC03_06030 [ANJ28764.1]
GH20+CBM32+CBM32 (1): ATC03_02810 [ANJ25839.1]
GH27+CBM51 (1): ATC03_03505 [ANJ25942.1]
GH29 (1): ATC03_05045 (fragment) [ANJ26187.1]
GH30+CBM13+GH43 (1): ATC03_17300 [ANJ28198.1]
GH32 (4): ATC03_04585 [ANJ28719.1]; ATC03_04610 [ANJ26119.1]; ATC03_04615 [ANJ26120.1]; ATC03_04535 (fragment) [ANJ28715.1]
GH32+CBM38+CBM38 (1): ATC03_04555 [ANJ26113.1]
GH35 (4): ATC03_16050 [ANJ27995.1]; ATC03_14795 [ANJ27788.1]; ATC03_04125 [ANJ26038.1]; ATC03_16890 [ANJ28137.1]
GH36 (3): ATC03_04675 [ANJ26131.1]; ATC03_16040 [ANJ27993.1]; ATC03_14775 [ANJ27785.1]
GH38 (1): ATC03_00235 [ANJ25431.1]
GH42 (5): ATC03_14770 [ANJ27784.1]; ATC03_16895 [ANJ29025.1]; ATC03_03735 [ANJ25976.1]; ATC03_03715 [ANJ25973.1]; ATC03_05055 [ANJ26189.1]
GH43 (6): ATC03_03575 [ANJ25952.1]; ATC03_11110 [ANJ28868.1]; ATC03_03585 [ANJ25954.1]; ATC03_03590 [ANJ25955.1]; ATC03_03620 [ANJ25960.1]; ATC03_03625 [ANJ25961.1]
GH43+CBM13+CBM13 (1): ATC03_03580 [ANJ25953.1]
GH43+CBM22+CBM91 (1): ATC03_03515 [ANJ25944.1]
GH43+CBM61 (1): ATC03_18170 [ANJ28337.1]
GH43+CBM91 (1): ATC03_05105 [ANJ26198.1]
GH51 (1): ATC03_05175 [ANJ28738.1]
GH65 (1): ATC03_00125 [ANJ25413.1]
GH68 (1): ATC03_04550 [ANJ28716.1]
GH78 (2): ATC03_13040 [ANJ27498.1]; ATC03_11130 [ANJ27193.1]
GH87 (1): ATC03_09320 [ANJ26885.1]
GH92 (1): ATC03_07865 (fragment) [ANJ26642.1]
GH110 (1): ATC03_17285 [ANJ28196.1]
GH114 (1): ATC03_11865 [ANJ27311.1]
GH123 (1): ATC03_02805 [ANJ25838.1]
GH130 (1): ATC03_15910 [ANJ27972.1]
GH146 (1): ATC03_03600 [ANJ25956.1]
GH159 (1): ATC03_05020 (fragment) [ANJ26183.1]
GH184 (1): ATC03_12245 [ANJ27370.1]
GHnc (3): ATC03_03695 [ANJ25970.1]; ATC03_14905 [ANJ27808.1]; ATC03_14805 [ANJ27790.1]
GT1 (2): ATC03_17060 [ANJ28160.1]; ATC03_07150 [ANJ26529.1]
GT2 (15): ATC03_05715 [ANJ26291.1]; ATC03_05450 [ANJ28746.1]; ATC03_10650 (fragment) [ANJ28850.1]; ATC03_14625 [ANJ27759.1]; ATC03_14150 [ANJ28955.1]; ATC03_05675 [ANJ26284.1]; ATC03_14100 (fragment) [ANJ28953.1]; ATC03_14245 [ANJ27698.1]; ATC03_14225 [ANJ27694.1]; ATC03_01020 [ANJ25564.1]; ATC03_07620 [ANJ26601.1]; ATC03_14130 [ANJ27678.1]; ATC03_05695 [ANJ26288.1]; ATC03_14145 [ANJ27681.1]; ATC03_14240 [ANJ27697.1]
GT4 (18): ATC03_14080 [ANJ27669.1]; ATC03_15900 [ANJ27971.1]; ATC03_10005 [ANJ27009.1]; ATC03_14220 [ANJ27693.1]; ATC03_14205 [ANJ27690.1]; ATC03_07860 [ANJ26641.1]; ATC03_15895 [ANJ29002.1]; ATC03_11160 [ANJ27197.1]; ATC03_14215 [ANJ27692.1]; ATC03_14250 [ANJ27699.1]; ATC03_10030 [ANJ27014.1]; ATC03_12910 [ANJ27476.1]; ATC03_02345 [ANJ25772.1]; ATC03_05720 [ANJ26292.1]; ATC03_05680 [ANJ26285.1]; ATC03_05595 (fragment) [ANJ26270.1]; ATC03_14115 [ANJ27675.1]; ATC03_05590 (fragment) [ANJ26269.1]
GT20 (1): ATC03_08025 [ANJ28807.1]
GT28 (1): ATC03_11545 [ANJ27263.1]
GT35 (1): ATC03_08590 [ANJ26762.1]
GT51 (2): ATC03_08165 [ANJ26691.1]; ATC03_05775 [ANJ26302.1]
GT94 (2): ATC03_05605 (fragment) [ANJ26272.1]; ATC03_05660 [ANJ26282.1]
GT119 (2): ATC03_11550 [ANJ28881.1]; ATC03_00105 [ANJ28587.1]
GTnc (3): ATC03_11945 [ANJ28894.1]; ATC03_14025 [ANJ27661.1]; ATC03_07630 (fragment) [ANJ28799.1]
PL11 (1): ATC03_16610 [ANJ28092.1]
CE9 (1): ATC03_05975 [ANJ26331.1]
AA10+CBM5 (1): ATC03_17895 [ANJ28295.1]
CBM5+GH18+CBM5 (1): ATC03_06135 [ANJ26358.1]
CBM6 (1): ATC03_03250 [ANJ25903.1]
CBM6+CBM108+CBMnc+CBMnc (1): ATC03_03230 [ANJ25900.1]
CBM16 (1): ATC03_04640 [ANJ26125.1]
CBM22+GH43+CBM6 (1): ATC03_03520 [ANJ28687.1]
CBM32 (1): ATC03_15585 [ANJ27925.1]
CBM32+GH158+CBM32 (1): ATC03_15590 [ANJ27926.1]
CBM32+GH20 (1): ATC03_06025 [ANJ26340.1]
CBM32+GH55 (1): ATC03_15580 [ANJ27924.1]
CBM32+GH95 (1): ATC03_00475 [ANJ25468.1]
CBM48+GH13 (1): ATC03_08580 [ANJ26761.1]
CBM50 (1): ATC03_01955 [ANJ25709.1]
CBM50+CBM50+GH184 (1): ATC03_11610 [ANJ27272.1]
CBM51 (1): ATC03_04760 [ANJ26142.1]
CBM107+PL9 (1): ATC03_04075 [ANJ26032.1]

Together, these records describe Agromyces aureus AR33.